MapMan bin: Solute transport > carrier-mediated transport > TOC superfamily > transport protein (NiCoT)
Species: Durio zibethinus
Database: MapMan bin assignment (PLAZA 5.0)
Identifier: 24.2.6.3
Parent bin: Solute transport > carrier-mediated transport > TOC superfamily

Genes assigned to this bin (2):
- Duzib052G0103
- Duzib132G0685
